Glutathione biosynthesis in Rhizophagus irregularis

Class: Sulfur metabolism. Proteins placed by automatic annotation (unreviewed entries).

Sub-pathway: glutathione from L-cysteine and L-glutamate
Step 1 of 2: glutamate--cysteine ligase (EC 6.3.2.2). Genes: RhiirA4_396570 (A0A2I1G5B5)
  L-cysteine + L-glutamate + ATP = gamma-L-glutamyl-L-cysteine + ADP + phosphate + H(+) [RHEA:13285]
Step 2 of 2: glutathione synthase (EC 6.3.2.3). Genes: RhiirA4_328631 (A0A2I1H6X6)
  gamma-L-glutamyl-L-cysteine + glycine + ATP = glutathione + ADP + phosphate + H(+) [RHEA:13557]

Not placed at a step:
Other members. Genes: RhiirA4_411199 (A0A2I1HC77)
